LOC103828205 targets
Brassica rapa, PlantRegMap

Genes with the motif in their promoter (536):
LOC103827550, LOC103827560, LOC103827612, LOC103827762, LOC103827862, LOC103827928, LOC103827946, LOC103828013, LOC103828039, LOC103828182, LOC103828217, LOC103828265, LOC103828337, LOC103828427, LOC103828442, LOC103828519, LOC103828586, LOC103828616, LOC103828646, LOC103828778, LOC103828851, LOC103828929, LOC103829049, LOC103829240, LOC103829317,
LOC103829359, LOC103829500, LOC103829503, LOC103829520, LOC103829591, LOC103829596, LOC103829749, LOC103829886, LOC103829905, LOC103830043, LOC103830220, LOC103830224, LOC103830243, LOC103830255, LOC103830258, LOC103830600, LOC103830656, LOC103830753, LOC103830790, LOC103830836, LOC103830989, LOC103831067, LOC103831089, LOC103831092, LOC103831125,
LOC103831132, LOC103831164, LOC103831216, LOC103831245, LOC103831325, LOC103831445, LOC103831503, LOC103831563, LOC103831646, LOC103831701, LOC103831723, LOC103831775, LOC103831874, LOC103831969, LOC103832055, LOC103832148, LOC103832199, LOC103832211, LOC103832356, LOC103832456, LOC103832476, LOC103832533, LOC103832544, LOC103832798, LOC103832983,
LOC103833026, LOC103833233, LOC103833344, LOC103833479, LOC103833607, LOC103833666, LOC103833674, LOC103833830, LOC103833864, LOC103833927, LOC103834096, LOC103834130, LOC103834162, LOC103834232, LOC103834235, LOC103834242, LOC103834244, LOC103834359, LOC103834431, LOC103834512, LOC103834518, LOC103834643, LOC103834735, LOC103834925, LOC103834981,
LOC103834993, LOC103835012, LOC103835070, LOC103835106, LOC103835261, LOC103835267, LOC103835499, LOC103835559, LOC103835710, LOC103835713, LOC103835757, LOC103835785, LOC103835834, LOC103835944, LOC103835946, LOC103836191, LOC103836233, LOC103836262, LOC103836613, LOC103836843, LOC103836937, LOC103837054, LOC103837083, LOC103837130, LOC103837196,
LOC103837246, LOC103837307, LOC103837589, LOC103837746, LOC103837833, LOC103837867, LOC103838007, LOC103838103, LOC103838644, LOC103838671, LOC103838762, LOC103838778, LOC103838813, LOC103838835, LOC103838895, LOC103838906, LOC103838930, LOC103838942, LOC103839040, LOC103839053, LOC103839125, LOC103839262, LOC103839266, LOC103839281, LOC103839338,
LOC103839344, LOC103839646, LOC103839809, LOC103839862, LOC103839873, LOC103839874, LOC103839906, LOC103839914, LOC103840016, LOC103840097, LOC103840193, LOC103840288, LOC103840292, LOC103840312, LOC103840652, LOC103840708, LOC103840826, LOC103841007, LOC103841051, LOC103841061, LOC103841122, LOC103841434, LOC103841477, LOC103841532, LOC103841587,
LOC103841634, LOC103841732, LOC103842027, LOC103842064, LOC103842094, LOC103842143, LOC103842400, LOC103842479, LOC103842748, LOC103842816, LOC103842890, LOC103842947, LOC103843005, LOC103843029, LOC103843040, LOC103843041, LOC103843048, LOC103843089, LOC103843158, LOC103843211, LOC103843271, LOC103843453, LOC103843498, LOC103843548, LOC103843761,
LOC103843812, LOC103843906, LOC103844060, LOC103844074, LOC103844076, LOC103844120, LOC103844242, LOC103844331, LOC103844399, LOC103844424, LOC103844431, LOC103844499, LOC103844506, LOC103844508, LOC103844545, LOC103844552, LOC103844554, LOC103844580, LOC103844633, LOC103844654, LOC103844760, LOC103844806, LOC103844834, LOC103845087, LOC103845205,
LOC103845589, LOC103845599, LOC103845600, LOC103845636, LOC103845925, LOC103846011, LOC103846171, LOC103846183, LOC103846244, LOC103846261, LOC103846347, LOC103846515, LOC103846634, LOC103846635, LOC103846670, LOC103846774, LOC103846783, LOC103846836, LOC103846853, LOC103846854, LOC103846876, LOC103847091, LOC103847105, LOC103847193, LOC103847220,
LOC103847247, LOC103847318, LOC103847398, LOC103847399, LOC103847404, LOC103847519, LOC103847590, LOC103848007, LOC103848099, LOC103848244, LOC103848386, LOC103848455, LOC103848513, LOC103848521, LOC103848574, LOC103848644, LOC103848787, LOC103848904, LOC103848905, LOC103848909, LOC103848960, LOC103849075, LOC103849155, LOC103849546, LOC103849547,
LOC103849560, LOC103849591, LOC103849616, LOC103850323, LOC103850553, LOC103850710, LOC103850973, LOC103851232, LOC103851386, LOC103851403, LOC103851475, LOC103851731, LOC103851759, LOC103851779, LOC103851780, LOC103851787, LOC103851801, LOC103851858, LOC103851869, LOC103851904, LOC103851920, LOC103852121, LOC103852207, LOC103852380, LOC103852383,
LOC103852743, LOC103852812, LOC103852820, LOC103852844, LOC103852848, LOC103852940, LOC103853068, LOC103853108, LOC103853121, LOC103853221, LOC103853261, LOC103853292, LOC103853352, LOC103853398, LOC103853537, LOC103853610, LOC103853776, LOC103853914, LOC103854075, LOC103854082, LOC103854132, LOC103854245, LOC103854299, LOC103854305, LOC103854340,
LOC103854395, LOC103854514, LOC103854554, LOC103854573, LOC103854663, LOC103854680, LOC103854843, LOC103854903, LOC103854962, LOC103855088, LOC103855098, LOC103855317, LOC103855361, LOC103855362, LOC103855457, LOC103855459, LOC103855615, LOC103855665, LOC103855704, LOC103855888, LOC103855970, LOC103855972, LOC103856265, LOC103856410, LOC103856549,
LOC103856575, LOC103856684, LOC103856693, LOC103856730, LOC103856793, LOC103856862, LOC103856893, LOC103856971, LOC103856987, LOC103857030, LOC103857058, LOC103857219, LOC103857220, LOC103857234, LOC103857298, LOC103857427, LOC103857435, LOC103857519, LOC103857524, LOC103857543, LOC103857630, LOC103857675, LOC103858060, LOC103858142, LOC103858164,
LOC103858208, LOC103858317, LOC103858347, LOC103858524, LOC103858531, LOC103858645, LOC103858768, LOC103859037, LOC103859087, LOC103859173, LOC103859207, LOC103859221, LOC103859242, LOC103859268, LOC103859273, LOC103859328, LOC103859378, LOC103859473, LOC103859524, LOC103859554, LOC103859725, LOC103859757, LOC103859794, LOC103859978, LOC103860026,
LOC103860192, LOC103860543, LOC103860673, LOC103860973, LOC103860976, LOC103861049, LOC103861190, LOC103861265, LOC103861341, LOC103861343, LOC103861706, LOC103861916, LOC103861961, LOC103861981, LOC103862102, LOC103862283, LOC103862285, LOC103862389, LOC103862418, LOC103862487, LOC103862509, LOC103862522, LOC103862581, LOC103862703, LOC103862866,
LOC103862932, LOC103863147, LOC103863197, LOC103863382, LOC103863752, LOC103863779, LOC103863815, LOC103863933, LOC103864120, LOC103864237, LOC103864360, LOC103864450, LOC103864486, LOC103864556, LOC103864580, LOC103864717, LOC103864936, LOC103865050, LOC103865153, LOC103865225, LOC103865226, LOC103865473, LOC103865486, LOC103865548, LOC103865576,
LOC103865607, LOC103865618, LOC103865660, LOC103865666, LOC103865918, LOC103865948, LOC103866037, LOC103866068, LOC103866134, LOC103866168, LOC103866304, LOC103866319, LOC103866330, LOC103866335, LOC103866421, LOC103866699, LOC103866823, LOC103866851, LOC103866974, LOC103866979, LOC103867066, LOC103867409, LOC103867522, LOC103867718, LOC103867725,
LOC103867963, LOC103867965, LOC103868592, LOC103868633, LOC103868754, LOC103868889, LOC103868932, LOC103868958, LOC103869282, LOC103869343, LOC103869476, LOC103869649, LOC103870107, LOC103870205, LOC103870282, LOC103870537, LOC103870638, LOC103870716, LOC103870818, LOC103870936, LOC103871080, LOC103871333, LOC103871367, LOC103871381, LOC103871453,
LOC103871454, LOC103871491, LOC103871693, LOC103871761, LOC103872064, LOC103872094, LOC103872257, LOC103872357, LOC103872560, LOC103872590, LOC103872770, LOC103872843, LOC103872896, LOC103873125, LOC103873132, LOC103873626, LOC103873637, LOC103873830, LOC103873960, LOC103874457, LOC103874683, LOC103874740, LOC103874771, LOC103874774, LOC103874859,
LOC103874946, MIR167B, TRNAC-GCA, TRNAG-CCC, TRNAG-UCC, TRNAN-GUU, TRNAP-UGG, TRNAR-UCU, TRNAT-UGU, TRNAV-AAC, TRNAY-GUA
